Gluconeogenesis in Chryseobacterium scophthalmum

Class: Carbohydrate biosynthesis. Proteins placed by automatic annotation (unreviewed entries).

Member: pyruvate, water dikinase (EC 2.7.9.2). Genes: SAMN05421769_1035 (A0A1N6F6F5)
  pyruvate + ATP + H2O = phosphoenolpyruvate + AMP + phosphate + 2 H(+) [RHEA:11364]
Member: glucose-6-phosphate isomerase (EC 5.3.1.9). Genes: pgi (SAMN05421769_2223, A0A1N6H5G0)
  alpha-D-glucose 6-phosphate = beta-D-fructose 6-phosphate [RHEA:11816]
Member: triose-phosphate isomerase (EC 5.3.1.1). Genes: tpiA (SAMN05421769_3404, A0A1N6IFF6)
  D-glyceraldehyde 3-phosphate = dihydroxyacetone phosphate [RHEA:18585]
Member: phosphoenolpyruvate carboxykinase (ATP) (EC 4.1.1.49). Genes: pckA (SAMN05421769_2817, A0A1N6HST8)
  oxaloacetate + ATP = phosphoenolpyruvate + ADP + CO2 [RHEA:18617]
